Glyoxylate and dicarboxylate metabolism in unclassified Agathobaculum (metagenomic species pangenome msp_1128)
Subsystem of Gut microbiome atlas model msp_1128, a genome-scale metabolic model of unclassified Agathobaculum (metagenomic species pangenome msp_1128). It holds 4 reactions.
The model file names no subsystems; reactions are grouped by the subsystem or pathway that their identifiers have in BiGG, VMH, KEGG or MetaCyc, so a group may be only a fragment of its pathway.

1. Glycolate:NADP+ oxidoreductase (rxn00324), EC 1.1.1.79, 1.1.1.26
   NADPH + Glyoxalate + H+ → NADP + Glycolate  (cytosol)

2. Formate:NAD+ oxidoreductase (rxn00371), EC 1.2.1.2
   NAD + Formate → NADH + CO2  (cytosol)

3. 2-Phosphoglycolate phosphohydrolase (rxn00980), EC 3.1.3.18
   H2O + 2-Phosphoglycolate → Phosphate + H+ + Glycolate  (cytosol)

4. Hydroxypyruvate ketol-isomerase (rxn01015), EC 5.3.1.22
   Hydroxypyruvate ⇌ Tartronate semialdehyde  (cytosol)